MapMan bin: Vesicle trafficking > post-Golgi trafficking > vesicle tethering > RAB-GTPase membrane association > RAB-GDI displacement factor (GDF) activities > H-class Rab-GDF protein
Species: Cardamine hirsuta
Database: MapMan bin assignment (PLAZA 5.0)
Identifier: 22.3.4.4.3.3
Parent bin: Vesicle trafficking > post-Golgi trafficking > vesicle tethering > RAB-GTPase membrane association > RAB-GDI displacement factor (GDF) activities

Genes assigned to this bin (1):
- CARHR235220
